Chorismate biosynthesis in Gellertiella hungarica

Class: Metabolic intermediate biosynthesis. Proteins placed by automatic annotation (unreviewed entries).

Sub-pathway: chorismate from D-erythrose 4-phosphate and phosphoenolpyruvate
Step 2 of 7: 3-dehydroquinate synthase (EC 4.2.3.4). Genes: aroB (GGR23_002346, A0A7W6J5G9)
  7-phospho-2-dehydro-3-deoxy-D-arabino-heptonate = 3-dehydroquinate + phosphate [RHEA:21968]
Step 3 of 7: 3-dehydroquinate dehydratase (EC 4.2.1.10). Genes: aroQ (GGR23_003954, A0A7W6J8H5)
  3-dehydroquinate = 3-dehydroshikimate + H2O [RHEA:21096]
Step 4 of 7: shikimate dehydrogenase (NADP(+)) (EC 1.1.1.25). Genes: aroE (GGR23_004083, A0A7W6J8R2)
  shikimate + NADP(+) = 3-dehydroshikimate + NADPH + H(+) [RHEA:17737]
Step 5 of 7: shikimate kinase (EC 2.7.1.71). Genes: aroK (GGR23_002347, A0A7W6J5G5)
  shikimate + ATP = 3-phosphoshikimate + ADP + H(+) [RHEA:13121]
Step 6 of 7: 3-phosphoshikimate 1-carboxyvinyltransferase (EC 2.5.1.19). Genes: aroA (GGR23_003081, A0A7W6NLE8)
  3-phosphoshikimate + phosphoenolpyruvate = 5-O-(1-carboxyvinyl)-3-phosphoshikimate + phosphate [RHEA:21256]
Step 7 of 7: chorismate synthase (EC 4.2.3.5). Genes: aroC (GGR23_001601, A0A7W6J422)
  5-O-(1-carboxyvinyl)-3-phosphoshikimate = chorismate + phosphate [RHEA:21020]
